Aromatic Compounds Degradation, B Ketoadipate pathway in Pseudomonas flexibilis JCM 14085
Subsystem of EMBL GEMs Pseudomonas flexibilis JCM 14085, a genome-scale metabolic model of Pseudomonas flexibilis JCM 14085. It holds 6 reactions and 1 gene.
The model file names no subsystems; reactions are grouped by the subsystem or pathway that their identifiers have in BiGG, VMH, KEGG or MetaCyc, so a group may be only a fragment of its pathway.

1. Dehydroshikimate dehydratase (DHSKDH), EC 4.2.1.118
   3-Dehydroshikimate => H2O + 3,4-Dihydroxybenzoate  (cytosol)

2. Protocatechuate 3 4 dioxygenase (PCADYOX), EC 1.13.11.3
   O2 + 3,4-Dihydroxybenzoate => 2 H+ + Cis,cis-Butadiene-1,2,4-tricarboxylate  (cytosol)

3. MUCCY kt (MUCCY_kt), EC 5.5.1.2
   H+ + Cis,cis-Butadiene-1,2,4-tricarboxylate => 4-Carboxymuconolactone  (cytosol)

4. 4CMLCL kt (4CMLCL_kt), EC 4.1.1.44
   H+ + 4-Carboxymuconolactone => CO2 + 5-Oxo-4,5-dihydrofuran-2-acetate  (cytosol)

5. 3-oxoadipate enol-lactone hydrolase (OXOAEL), EC 3.1.1.24
   H2O + 5-Oxo-4,5-dihydrofuran-2-acetate => H+ + 3-Oxoadipate  (cytosol)
   Genes: WP_039605642.1

6. 3-oxoadipate CoA-transferase (3OADPCOAT), EC 2.8.3.6
   Succinyl-CoA + 3-Oxoadipate => 3-Oxoadipyl-CoA + Succinate  (cytosol)